CRISPR-Cas system in Suttonella R2A3

Genome GCF_021513215.1 (Gammaproteobacteria); 6 of 46 orthologous groups present.

- Cas1, CRISPR-Cas system-associated integrase Cas1 (COG1518): L0B52_RS02405 (WP_235064947.1, 323 aa)
- Cas3f, CRISPR-Cas type I-F system-associated endonuclease/helicase Cas3f, fused to Cas2 domain (COG5932): L0B52_RS02410 (WP_235064948.1, 1145 aa)
- Cas5f, CRISPR-Cas system type I-F effector complex subunit Cas5f/Csy2,  RAMP superfamily (COG5933): L0B52_RS02420 (WP_235064950.1, 324 aa)
- Cas6f, CRISPR-Cas system endoribonuclease Cas6f/Csy4, RAMP superfamily (COG5935): L0B52_RS02430 (WP_235064952.1, 199 aa)
- Cas7f, CRISPR-Cas system type I-F effector complex subunit Cas7f/Csy3,  RAMP superfamily (COG5936): L0B52_RS02425 (WP_235064951.1, 333 aa)
- Cas8f, CRISPR-Cas system type I-F effector complex large subunit Cas8f (COG5943): L0B52_RS02415 (WP_235064949.1, 451 aa)
Not found in this genome: Cas3 (COG1203), Csm5 (COG1332), Cmr4 (COG1336), Csm3 (COG1337), Cas2 (COG1343), Cas10 (COG1353), Cmr1 (COG1367), Csm2 (COG1421), Cas4 (COG1468), Csx1 (COG1517), Csm4 (COG1567), Cas6 (COG1583), Cmr6 (COG1604), Cas5 (COG1688), Cmr3 (COG1769), Cas7 (COG1857), Cas3 (COG2254), Cmr5 (COG3337), Csa3 (COG3415), Cas9 (COG3513), Cas7 (COG3649), Csm6 (COG4006), Cas4 (COG4343), Cas6a (COG5551), Cas10d (COG5930), Cas12a (COG5931), Cas6e (COG5934), Cas8a4 (COG5937), Cas8b1 (COG5938), Cas8b2 (COG5939), Cas8b3 (COG5940), Cas8c (COG5941), Cas8e (COG5942), Cas8g1 (COG5944), Csb1gr7 (COG5945), Csb5gr5 (COG5946), Csc1gr5 (COG5947), Csc2gr7 (COG5948), Cse2gr11 (COG5949), Csx10gr5 (COG5950)
